EMBL GEMs Acholeplasma hippikon ATCC 29725: Alternate Carbon Metabolism
Organism: Acholeplasma hippikon ATCC 29725
50 reactions and 33 genes.
The model file names no subsystems; reactions are grouped by the subsystem or pathway that their identifiers have in BiGG, VMH, KEGG or MetaCyc, so a group may be only a fragment of its pathway.

- (S)-Propane-1,2-diol [extracellular space] <=> (S)-Propane-1,2-diol [cytosol]. S-Propane-1,2-diol facilitated transport, no gene assigned.
- D-Ribulose 5-phosphate <=> D-Arabinose 5-phosphate in the cytosol. Arabinose-5-phosphate isomerase (EC 5.3.1.13), no gene assigned.
- Arbutin 6-phosphate + H2O => D-Glucose 6-phosphate + Hydroquinone in the cytosol. Arbutin 6-phosphate glucohydrolase (EC 3.2.1.86), encoded by WP_035368444.1.
- D-Glucose 1-phosphate <=> D-Glucose 6-phosphate in the cytosol. Phosphoglucomutase (EC 5.4.2.5), encoded by WP_051658973.1 or WP_084145220.1.
- D-Glucose 6-phosphate + UDPglucose => H+ + Alpha,alpha'-Trehalose 6-phosphate + UDP in the cytosol. Alpha,alpha-trehalose-phosphate synthase (UDP-forming) (EC 2.4.1.15), no gene assigned.
- H2O + Alpha,alpha'-Trehalose 6-phosphate => D-Glucose 6-phosphate + D-Glucose in the cytosol. Trehalose-6-phosphate hydrolase (EC 3.2.1.93), encoded by WP_035369588.1 or WP_051658947.1 or WP_084145228.1.
- D-Glucose <=> D-Fructose in the cytosol. Xylose isomerase (EC 5.3.1.5), no gene assigned.
- ATP + D-Fructose => ADP + D-Fructose 6-phosphate + H+ in the cytosol. Hexokinase (D-fructose:ATP) (EC 2.7.1.4), no gene assigned.
- D-Mannose 6-phosphate <=> D-Fructose 6-phosphate in the cytosol. Mannose-6-phosphate isomerase (EC 5.3.1.8), encoded by WP_035368796.1 or WP_084145124.1.
- N-acetylmuramate 6-phosphate + H2O => N-Acetyl-D-glucosamine 6-phosphate + D-Lactate in the cytosol. N-acetylmuramate 6-phosphate hydrolase (EC 4.2.1.126), encoded by WP_035368425.1.
- N-Acetyl-D-glucosamine 6-phosphate + H2O => Acetate + D-Glucosamine 6-phosphate in the cytosol. N-acetylglucosamine-6-phosphate deacetylase (EC 3.5.1.25), encoded by WP_035368134.1.
- D-Glucosamine 6-phosphate + H2O => D-Fructose 6-phosphate + Ammonium in the cytosol. Glucosamine-6-phosphate deaminase (EC 3.5.99.6), encoded by WP_035368421.1.
- N-Acetyl-D-mannosamine 6-phosphate <=> N-Acetyl-D-glucosamine 6-phosphate in the cytosol. N-acetylmannosamine 6-phosphate epimerase (EC 5.1.3.9), encoded by WP_035369081.1.
- N-Acetyl-D-mannosamine + ATP => N-Acetyl-D-mannosamine 6-phosphate + ADP + H+ in the cytosol. N-acetyl-D-mannosamine kinase (EC 2.7.1.60), encoded by WP_051659083.1.
- D Arabinose <=> D-Ribulose in the cytosol. L-fucose isomerase (EC 5.3.1.3), encoded by WP_035369323.1.
- H2O + 6pgg c => D-Glucose 6-phosphate + D-Glucose in the cytosol. 6-phospho-beta-glucosidase, encoded by WP_035368444.1.
- H2O + Cyclic diguanosine monophosphate => H+ + 5-Phosphoguanylyl(3->5)guanosine in the cytosol. 3,5-cyclic-nucleotide phosphodiesterase, encoded by WP_035368799.1 or WP_035369875.1 or WP_051659037.1 or WP_084145111.1.
- ATP + Deoxyribose => 2-Deoxy-D-ribose 5-phosphate + ADP + H+ in the cytosol. Deoxyribokinase (EC 2.7.1.15), encoded by WP_035369415.1.
- 2-Deoxy-D-ribose 5-phosphate => Acetaldehyde + Glyceraldehyde 3-phosphate in the cytosol. Deoxyribose-phosphate aldolase (EC 4.1.2.4), encoded by WP_035369529.1.
- D-Tagatose 1,6-biphosphate <=> Dihydroxyacetone phosphate + Glyceraldehyde 3-phosphate in the cytosol. Tagatose-bisphosphate aldolase (EC 4.1.2.40), no gene assigned.
- Glycerol 3-phosphate + NADP+ <=> Dihydroxyacetone phosphate + H+ + NADPH in the cytosol. Glycerol-3-phosphate dehydrogenase (NADP) (EC 1.1.1.94), encoded by WP_035369343.1.
- 2-Deoxy-D-ribose 1-phosphate <=> 2-Deoxy-D-ribose 5-phosphate in the cytosol. Phosphopentomutase 2 (deoxyribose) (EC 5.4.2.7), encoded by WP_035369558.1.
- Galactitol 1-phosphate + NAD+ <=> H+ + NADH + D-Tagatose 6-phosphate in the cytosol. Galactitol-1-phosphate dehydrogenase (EC 1.1.1.251, 1.1.1.), no gene assigned.
- ATP + D-Tagatose 6-phosphate => ADP + H+ + D-Tagatose 1,6-biphosphate in the cytosol. Phosphofructokinase (EC 2.7.1.56), encoded by WP_035368744.1 or WP_035368745.1.
- (3S)-3-Hydroxyadipyl-CoA + NAD+ <=> H+ + NADH + 3-Oxoadipyl-CoA in the cytosol. 3-hydroxyadipyl-CoA dehydrogenase (NAD+) (EC 1.1.1.35), no gene assigned.
- 2-Oxobutanoate + CoA => Formate + Propanoyl-CoA in the cytosol. 2-Oxobutanoate formate lyase (EC 2.3.1.54), encoded by WP_035369902.1 and WP_051659069.1.
- H2O + Oxaloacetate + Propanoyl-CoA => 2-Methylcitrate + CoA + H+ in the cytosol. 2-methylcitrate synthase (EC 2.3.3.5), no gene assigned.
- 2-Methylcitrate => Cis-2-Methylaconitate + H2O in the cytosol. 2-methylcitrate dehydratase (EC 4.2.1.79), no gene assigned.
- Cis-2-Methylaconitate + H2O <=> Methylisocitrate in the cytosol. 2-methylisocitrate dehydratase (EC 4.2.1.99), no gene assigned.
- Methylisocitrate <=> Pyruvate + Succinate in the cytosol. Methylisocitrate lyase (EC 4.1.3.30), no gene assigned.
- Phosphate + Propanoyl-CoA => CoA + Propanoyl phosphate in the cytosol. Phosphate acetyltransferase (EC 2.3.1.8), no gene assigned.
- ADP + Propanoyl phosphate <=> ATP + Propionate (n-C3:0) in the cytosol. Propionate kinase (EC 2.7.2.15), encoded by WP_035369114.1.
- ATP + CoA + Propionate (n-C3:0) => ADP + Phosphate + Propanoyl-CoA in the cytosol. Acetate-CoA ligase (ADP-forming) (EC 6.2.1.13), no gene assigned.
- ATP + CoA + Phenylacetic acid => AMP + Phenylacetyl-CoA + Diphosphate in the cytosol. Phenylacetate-CoA ligase (EC 6.2.1.30), encoded by WP_084145076.1.
- 2-Phosphoglycolate + H2O => Glycolate + Phosphate in the cytosol. Phosphoglycolate phosphatase (EC 3.1.3.18), encoded by WP_084145293.1.
- D-Mannose 1-phosphate <=> D-Mannose 6-phosphate in the cytosol. Phosphomannomutase (EC 5.4.2.8), encoded by WP_035369365.1.
- Alpha-D-Ribose 1-phosphate <=> Alpha-D-Ribose 5-phosphate in the cytosol. Phosphopentomutase (EC 5.4.2, 5.4.2.2, 5.4.2.7), encoded by WP_035369558.1.
- ATP + D-Ribose => ADP + H+ + Alpha-D-Ribose 5-phosphate in the cytosol. Ribokinase (EC 2.7.1.15), encoded by WP_035369415.1.
- H2O + Sucrose => D-Fructose + D-Glucose in the cytosol. Sucrose hydrolyzing enzyme (EC 3.2.1.48), encoded by WP_051658947.1.
- UDPglucose <=> UDPgalactose in the cytosol. UDPglucose 4-epimerase (EC 5.1.3.2), encoded by WP_035368849.1 or WP_051658972.1.
- (S)-3-Methyl-2-oxopentanoate + CoA + Ferredoxin (oxidized form 4:2) <=> CO2 + H+ + 2-Methylbutanoyl-CoA + Ferredoxin (reduced form 4:2) in the cytosol. 3-methyl-2-oxopentanoate dehydrogenase (ferredoxin), no gene assigned.
- Maltose + Maltotriose => D-Glucose + Maltotetraose in the cytosol. Amylomaltase (maltotriose) (EC 2.4.1.25), encoded by WP_035369590.1.
- Maltose + Maltotetraose => D-Glucose + Maltopentaose in the cytosol. Amylomaltase (maltotetraose) (EC 2.4.1.25), encoded by WP_035369590.1.
- Maltose + Maltopentaose => D-Glucose + Maltohexaose in the cytosol. Amylomaltase (maltopentaose) (EC 2.4.1.25), encoded by WP_035369590.1.
- Maltose + Maltohexaose => D-Glucose + Maltoheptaose in the cytosol. Amylomaltase (maltohexaose) (EC 2.4.1.25), encoded by WP_035369590.1.
- H2O + Maltoheptaose => D-Glucose + Maltohexaose in the cytosol. Maltodextrin glucosidase (maltoheptaose) (EC 3.2.1.20), encoded by WP_051658947.1.
- H2O + Maltohexaose => D-Glucose + Maltopentaose in the cytosol. Maltodextrin glucosidase (maltohexaose) (EC 3.2.1.20), encoded by WP_051658947.1.
- H2O + Maltopentaose => D-Glucose + Maltotetraose in the cytosol. Maltodextrin glucosidase (maltopentaose) (EC 3.2.1.74), encoded by WP_051658947.1.
- H2O + Maltotetraose => D-Glucose + Maltotriose in the cytosol. Maltodextrin glucosidase (maltotetraose), encoded by WP_051658947.1.
- H2O + Maltotriose => D-Glucose + Maltose in the cytosol. Maltodextrin glucosidase (maltotriose) (EC 3.2.1.20), encoded by WP_051658947.1.

Genes: WP_035368444.1, WP_035368425.1, WP_035368134.1, WP_035369590.1, WP_035369081.1, WP_051659083.1, WP_035369323.1, WP_035368799.1, WP_035369875.1, WP_051659037.1, WP_084145111.1, WP_035369415.1, WP_035369529.1, WP_035369343.1, WP_035368421.1, WP_035368796.1, WP_084145124.1, WP_051658947.1, WP_035369902.1, WP_051659069.1, WP_084145076.1, WP_035368744.1, WP_035368745.1, WP_084145293.1, WP_051658973.1, WP_084145220.1, WP_035369365.1, WP_035369114.1, WP_035369558.1, WP_035369588.1, WP_084145228.1, WP_035368849.1, WP_051658972.1